Organism: Coprobacter secundus subsp. similis. Proteins placed by automatic annotation (unreviewed entries).

Member: glycine hydroxymethyltransferase (EC 2.1.2.1). Genes: glyA (Cop2CBH44_29600, A0A7G1I584)
  (6R)-5,10-methylene-5,6,7,8-tetrahydrofolate + glycine + H2O = (6S)-5,6,7,8-tetrahydrofolate + L-serine [RHEA:15481]
Member: methylenetetrahydrofolate reductase (NADH) (EC 1.5.1.54); methylenetetrahydrofolate reductase [NAD(P)H] (EC 1.5.1.20). Genes: Cop2CBH44_29170 (A0A7G1I1G5)
  (6S)-5-methyl-5,6,7,8-tetrahydrofolate + NAD(+) = (6R)-5,10-methylene-5,6,7,8-tetrahydrofolate + NADH + H(+) [RHEA:19821]
Member: formate--tetrahydrofolate ligase (EC 6.3.4.3). Genes: fhs (Cop2CBH44_05300, A0A7G1HX50)
  (6S)-5,6,7,8-tetrahydrofolate + formate + ATP = (6R)-10-formyltetrahydrofolate + ADP + phosphate [RHEA:20221]
Member: methylenetetrahydrofolate dehydrogenase (NADP(+)) (EC 1.5.1.5); methenyltetrahydrofolate cyclohydrolase (EC 3.5.4.9). Genes: folD (Cop2CBH44_30760, A0A7G1I0G1)
  (6R)-5,10-methylene-5,6,7,8-tetrahydrofolate + NADP(+) = (6R)-5,10-methenyltetrahydrofolate + NADPH [RHEA:22812]
  (6R)-5,10-methenyltetrahydrofolate + H2O = (6R)-10-formyltetrahydrofolate + H(+) [RHEA:23700]

Pathway: tetrahydrofolate interconversion (one-carbon metabolism) in Coprobacter secundus subsp. similis.
